Organism: Aspergillus glaucus CBS 516.65. Proteins placed by automatic annotation (unreviewed entries).

Sub-pathway: S-methyl-5-thio-alpha-D-ribose 1-phosphate from S-methyl-5'-thioadenosine (phosphorylase route)
Step 1 of 1: S-methyl-5'-thioadenosine phosphorylase (EC 2.4.2.28). Genes: ASPGLDRAFT_65284 (A0A1L9VQE1)
  S-methyl-5'-thioadenosine + phosphate = 5-(methylsulfanyl)-alpha-D-ribose 1-phosphate + adenine [RHEA:11852]

Sub-pathway: L-methionine from S-methyl-5-thio-alpha-D-ribose 1-phosphate
Step 1 of 6: S-methyl-5-thioribose-1-phosphate isomerase (EC 5.3.1.23). Genes: MRI1 (ASPGLDRAFT_43782, A0A1L9VTP4)
  5-(methylsulfanyl)-alpha-D-ribose 1-phosphate = 5-(methylsulfanyl)-D-ribulose 1-phosphate [RHEA:19989]
Step 2 of 6: methylthioribulose 1-phosphate dehydratase (EC 4.2.1.109). Genes: MDE1 (ASPGLDRAFT_49470, A0A1L9VDT8)
  5-(methylsulfanyl)-D-ribulose 1-phosphate = 5-methylsulfanyl-2,3-dioxopentyl phosphate + H2O [RHEA:15549]
Step 5 of 6: acireductone dioxygenase (Ni(2+)-requiring) (EC 1.13.11.53); acireductone dioxygenase (Fe(2+)-requiring) (EC 1.13.11.54). Genes: ADI1 (ASPGLDRAFT_131585, A0A1L9VDD0)
  1,2-dihydroxy-5-(methylsulfanyl)pent-1-en-3-one + O2 = 3-(methylsulfanyl)propanoate + CO + formate + 2 H(+) [RHEA:14161]
  1,2-dihydroxy-5-(methylsulfanyl)pent-1-en-3-one + O2 = 4-methylsulfanyl-2-oxobutanoate + formate + 2 H(+) [RHEA:24504]

Pathway: L-methionine biosynthesis via salvage pathway (amino-acid biosynthesis) in Aspergillus glaucus CBS 516.65.
